# Thiamine metabolism - Methylococcus geothermalis
KEGG pathway metu00730
Organism: Methylococcus geothermalis (Prokaryotes > Bacteria > other Gammaproteobacteria > Methylococcus)
Derived from the reference map by orthology, which does not show that the pathway is active here.
Class: Metabolism > Metabolism of cofactors and vitamins

## Thiamine biosynthesis, prokaryotes, AIR (+ DXP/glycine) => TMP/TPP (module M00895, partly present)
(1) Sulfur-carrier protein => Adenylyl-[sulfur-carrier protein]. Reaction R07459. No gene is listed for this step.
(2) Adenylyl-[sulfur-carrier protein] => Thiocarboxy-[sulfur-carrier protein]. Reaction R07461. No gene is listed for this step.
(3) New starting compound: Glycine => Iminoglycine. Glycine + Oxygen <=> Iminoglycine + Hydrogen peroxide (R07463, EC 1.4.3.19). Catalysed by glycine oxidase: thiO (GNH96_14160).
(4) 1-Deoxy-D-xylulose 5-phosphate + Iminoglycine + Thiocarboxy-[sulfur-carrier protein] => 2-[(2R,5Z)-2-Carboxy-4-methylthiazol-5(2H)-ylidene]ethyl phosphate. 1-Deoxy-D-xylulose 5-phosphate + Iminoglycine + Thiocarboxy-[sulfur-carrier protein] <=> 2-[(2R,5Z)-2-Carboxy-4-methylthiazol-5(2H)-ylidene]ethyl phosphate + Sulfur-carrier protein + 2 H2O (R10247, EC 2.8.1.10). Catalysed by thiazole synthase: thiS (GNH96_12590).
(5) 2-[(2R,5Z)-2-Carboxy-4-methylthiazol-5(2H)-ylidene]ethyl phosphate => 2-(2-Carboxy-4-methylthiazol-5-yl)ethyl phosphate. Reaction R09977. No gene is listed for this step.
(6) New starting compound: Aminoimidazole ribotide => 4-Amino-2-methyl-5-(phosphooxymethyl)pyrimidine. Aminoimidazole ribotide + S-Adenosyl-L-methionine <=> 4-Amino-2-methyl-5-(phosphooxymethyl)pyrimidine + 5'-Deoxyadenosine + L-Methionine + Formate + CO (R03472, EC 4.1.99.17). Catalysed by phosphomethylpyrimidine synthase: thiC (GNH96_14135).
(7) 4-Amino-2-methyl-5-(phosphooxymethyl)pyrimidine => 4-Amino-5-hydroxymethyl-2-methylpyrimidine diphosphate. ATP + 4-Amino-2-methyl-5-(phosphooxymethyl)pyrimidine <=> ADP + 4-Amino-5-hydroxymethyl-2-methylpyrimidine diphosphate (R04509, EC 2.7.4.7). Catalysed by hydroxymethylpyrimidine/phosphomethylpyrimidine kinase: GNH96_15030.
(8) 4-Amino-5-hydroxymethyl-2-methylpyrimidine diphosphate + 2-(2-Carboxy-4-methylthiazol-5-yl)ethyl phosphate => Thiamin monophosphate. 4-Amino-5-hydroxymethyl-2-methylpyrimidine diphosphate + 2-(2-Carboxy-4-methylthiazol-5-yl)ethyl phosphate <=> Thiamin monophosphate + Diphosphate + CO2 (R10712, EC 2.5.1.3). Catalysed by thiamine-phosphate pyrophosphorylase: GNH96_01135.
(9) Thiamin monophosphate => Thiamin diphosphate. ATP + Thiamin monophosphate <=> ADP + Thiamin diphosphate (R00617, EC 2.7.4.16). Catalysed by thiamine-monophosphate kinase: thiL (GNH96_07410).

## Thiamine salvage pathway, HMP/HET => TMP (module M00899, partly present)
(1) 5-(2-Hydroxyethyl)-4-methylthiazole => 4-Methyl-5-(2-phosphooxyethyl)thiazole. Reaction R04448. No gene is listed for this step.
(2) New starting compound: 4-Amino-5-hydroxymethyl-2-methylpyrimidine => 4-Amino-2-methyl-5-(phosphooxymethyl)pyrimidine. ATP + 4-Amino-5-hydroxymethyl-2-methylpyrimidine <=> ADP + 4-Amino-2-methyl-5-(phosphooxymethyl)pyrimidine (R03471, EC 2.7.1.49). Catalysed by hydroxymethylpyrimidine/phosphomethylpyrimidine kinase: GNH96_15030.
(3) 4-Amino-2-methyl-5-(phosphooxymethyl)pyrimidine => 4-Amino-5-hydroxymethyl-2-methylpyrimidine diphosphate. Reaction R04509 (GNH96_15030), as in step 7 of module M00895.
(4) 4-Amino-5-hydroxymethyl-2-methylpyrimidine diphosphate + 4-Methyl-5-(2-phosphooxyethyl)thiazole => Thiamin monophosphate. 4-Amino-5-hydroxymethyl-2-methylpyrimidine diphosphate + 4-Methyl-5-(2-phosphooxyethyl)thiazole <=> Diphosphate + Thiamin monophosphate (R03223, EC 2.5.1.3). Catalysed by thiamine-phosphate pyrophosphorylase: GNH96_01135.

## Further reactions
  Thiamin monophosphate => Thiamine. Thiamin monophosphate + H2O <=> Thiamine + Orthophosphate (R02135, EC 3.1.3.1, 3.1.3.100). Catalysed by alkaline phosphatase: GNH96_01160; ribosome biogenesis GTPase / thiamine phosphate phosphatase: rsgA (GNH96_13510).
  Thiamin diphosphate => Thiamin monophosphate. Thiamin diphosphate + H2O <=> Thiamin monophosphate + Orthophosphate (R00615, EC 3.6.1.-). Catalysed by ribosome biogenesis GTPase / thiamine phosphate phosphatase: rsgA.
  Thiamin diphosphate => Thiamin triphosphate. Thiamin diphosphate + ADP <=> Thiamin triphosphate + AMP (R11319, EC 2.7.4.3). Catalysed by adenylate kinase: GNH96_06815.
  D-Glyceraldehyde 3-phosphate + Pyruvate => 1-Deoxy-D-xylulose 5-phosphate. Pyruvate + D-Glyceraldehyde 3-phosphate <=> 1-Deoxy-D-xylulose 5-phosphate + CO2 (R05636, EC 2.2.1.7). Catalysed by 1-deoxy-D-xylulose-5-phosphate synthase: GNH96_04660.
  [Enzyme]-cysteine + L-Cysteine => [Enzyme]-S-sulfanylcysteine. [Enzyme]-cysteine + L-Cysteine <=> [Enzyme]-S-sulfanylcysteine + L-Alanine (R07460, EC 2.8.1.7). Catalysed by cysteine desulfurase: GNH96_03430, GNH96_03965, GNH96_04930.

## Compounds on the reference map, across all species
NAD+; Pyridoxal phosphate; Pyruvate; Glycine; Thiamin diphosphate; L-Tyrosine; L-Cysteine; D-Glyceraldehyde 3-phosphate; Thiamine; Thiamin monophosphate; 4-Amino-5-hydroxymethyl-2-methylpyrimidine; Thiamine acetic acid; Thiamin triphosphate; Aminoimidazole ribotide; 5-(2-Hydroxyethyl)-4-methylthiazole; 4-Methyl-5-(2-phosphooxyethyl)thiazole; 4-Amino-2-methyl-5-(phosphooxymethyl)pyrimidine; 4-Amino-5-hydroxymethyl-2-methylpyrimidine diphosphate; Thiamine aldehyde; 1-Deoxy-D-xylulose 5-phosphate; Iminoglycine; Sulfur-carrier protein; [Enzyme]-cysteine; [Enzyme]-S-sulfanylcysteine; Adenylyl-[sulfur-carrier protein]; Thiocarboxy-[sulfur-carrier protein]; N-Formyl-4-amino-5-aminomethyl-2-methylpyrimidine; 2-[(2R,5Z)-2-Carboxy-4-methylthiazol-5(2H)-ylidene]ethyl phosphate; 2-(2-Carboxy-4-methylthiazol-5-yl)ethyl phosphate; 4-Amino-5-aminomethyl-2-methylpyrimidine; ADP-5-ethyl-4-methylthiazole-2-carboxylate

## Related pathways
  Glycolysis / Gluconeogenesis; Purine metabolism; Glycine, serine and threonine metabolism; Cysteine and methionine metabolism; Phenylalanine, tyrosine and tryptophan biosynthesis; Vitamin B6 metabolism
